Pathway: Carbon fixation pathways in prokaryotes - Flaviflexus ciconiae
KEGG pathway flh00720
Organism: Flaviflexus ciconiae (Prokaryotes > Bacteria > Actinomycetota > Flaviflexus)
The steps and any description are KEGG's general ones. This genome's genes are matched to them by orthology.
Class: Metabolism > Energy metabolism

[Phosphate acetyltransferase-acetate kinase pathway, acetyl-CoA => acetate (module M00579, complete in this genome)]
1) Acetyl-CoA <=> Acetyl phosphate. Acetyl-CoA + Orthophosphate <=> CoA + Acetyl phosphate (R00230, EC 2.3.1.8). Catalysed by phosphate acetyltransferase: EJ997_05895.
2) Acetyl phosphate <=> Acetate. ATP + Acetate <=> ADP + Acetyl phosphate (R00315, EC 2.7.2.1). Catalysed by acetate kinase: EJ997_05900.

[Reductive citrate cycle (Arnon-Buchanan cycle) (module M00173, partly present)]
1) Acetyl-CoA => Pyruvate. Reaction R01196 or R10866. No gene is listed for this step.
2) Pyruvate => Phosphoenolpyruvate. ATP + Pyruvate + Orthophosphate <=> AMP + Phosphoenolpyruvate + Diphosphate (R00206, EC 2.7.9.1). Catalysed by pyruvate, orthophosphate dikinase: EJ997_07785.
3) Phosphoenolpyruvate => Oxaloacetate. Orthophosphate + Oxaloacetate <=> H2O + Phosphoenolpyruvate + CO2 (R00345, EC 4.1.1.31). Catalysed by phosphoenolpyruvate carboxylase: EJ997_10985.
4) Oxaloacetate => (S)-Malate. Reaction R00342. No gene is listed for this step.
5) (S)-Malate <=> Fumarate. (S)-Malate <=> Fumarate + H2O (R01082, EC 4.2.1.2). Catalysed by fumarate hydratase, class II: EJ997_01145.
6) Fumarate <=> Succinate. Quinone + Succinate <=> Hydroquinone + Fumarate (R02164, EC 1.3.5.1). Catalysed by succinate dehydrogenase flavoprotein subunit: EJ997_01065, EJ997_02115; succinate dehydrogenase iron-sulfur subunit: EJ997_01070, EJ997_02120; succinate dehydrogenase cytochrome b subunit: EJ997_01060, EJ997_02110.
7) Succinate => Succinyl-CoA. ATP + Succinate + CoA <=> ADP + Orthophosphate + Succinyl-CoA (R00405, EC 6.2.1.5). Catalysed by succinyl-CoA synthetase alpha subunit: sucD (EJ997_05805); succinyl-CoA synthetase beta subunit: EJ997_05810.
8) Succinyl-CoA => 2-Oxoglutarate. Reaction R01197. No gene is listed for this step.
9) 2-Oxoglutarate => Isocitrate. Isocitrate + NADP+ <=> 2-Oxoglutarate + CO2 + NADPH + H+ (R00267, EC 1.1.1.42). Catalysed by isocitrate dehydrogenase: EJ997_00030.
10) Isocitrate => cis-Aconitate. Isocitrate <=> cis-Aconitate + H2O (R01900, EC 4.2.1.3). Catalysed by aconitate hydratase: acnA (EJ997_02575).
11) cis-Aconitate => Citrate. Citrate <=> cis-Aconitate + H2O (R01325, EC 4.2.1.3). Catalysed by aconitate hydratase: acnA.
12) Citrate => (3S)-Citryl-CoA. Reaction R01322. No gene is listed for this step.
13) (3S)-Citryl-CoA => Oxaloacetate + Acetyl-CoA. Reaction R00354. No gene is listed for this step.

[Further reactions]
- Acetoacetyl-CoA => Acetyl-CoA. 2 Acetyl-CoA <=> CoA + Acetoacetyl-CoA (R00238, EC 2.3.1.9). Catalysed by acetyl-CoA C-acetyltransferase: EJ997_09815.
- Formate + Tetrahydrofolate => 10-Formyltetrahydrofolate. Tetrahydrofolate + Formate + ATP <=> ADP + Orthophosphate + 10-Formyltetrahydrofolate (R00943, EC 6.3.4.3). Catalysed by formate--tetrahydrofolate ligase: EJ997_07795.
- 10-Formyltetrahydrofolate => 5,10-Methenyltetrahydrofolate. 5,10-Methenyltetrahydrofolate + H2O <=> 10-Formyltetrahydrofolate + H+ (R01655, EC 3.5.4.9). Catalysed by methylenetetrahydrofolate dehydrogenase (NADP+) / methenyltetrahydrofolate cyclohydrolase: EJ997_05685.
- 5,10-Methenyltetrahydrofolate => 5,10-Methylenetetrahydrofolate. 5,10-Methylenetetrahydrofolate + NADP+ <=> 5,10-Methenyltetrahydrofolate + NADPH (R01220, EC 1.5.1.5). Catalysed by methylenetetrahydrofolate dehydrogenase (NADP+) / methenyltetrahydrofolate cyclohydrolase: EJ997_05685.
- Acetate => Acetyl-CoA. ATP + Acetate + CoA <=> AMP + Diphosphate + Acetyl-CoA (R00235, EC 6.2.1.1). Catalysed by acetyl-CoA synthetase: acs (EJ997_02965).

[Modules complete in this genome]
- Phosphate acetyltransferase-acetate kinase pathway, acetyl-CoA => acetate (M00579)
